# Protein modification > phosphorylation > protein dual-specifity phosphatase families > MAP-kinase phosphatase

Organism: Brassica napus
Source: MapMan bin assignment (PLAZA 5.0)

Genes assigned to this bin (16):
A04p04680 A06p34620 C07p13640 A05p41890 A07p08790 C03p55010 C01p40090 A03p44390 C05p61140 A09p62310 A07p06680 C07p43870 C07p10150 A01p31460 C04p37060 C08p45870

Identifier: 18.4.27.1
Parent bin: Protein modification > phosphorylation > protein dual-specifity phosphatase families
